A KEGG organism pathway
Organism: Candidatus Electrothrix scaldis (Prokaryotes > Bacteria > Thermodesulfobacteriota > Electrothrix)
Genes are placed on KEGG's reference pathway by orthology. The organism may not use every step.

Reactions
Succinate + Quinone => Fumarate + Hydroquinone. Quinone + Succinate <=> Hydroquinone + Fumarate (R02164, EC 1.3.5.1). Catalysed by succinate dehydrogenase flavoprotein subunit: SD837_06515; succinate dehydrogenase iron-sulfur subunit: SD837_06545; succinate dehydrogenase cytochrome b subunit: SD837_06510.
Ubiquinone + NADH + H+ => Ubiquinol + NAD+. Ubiquinone + NADH + H+ + 4 H+ <=> Ubiquinol + NAD+ + 4 H+ (R11945, EC 7.1.1.2). Catalysed by NADH-quinone oxidoreductase subunit A: SD837_14645; NADH-quinone oxidoreductase subunit C: SD837_14655; NADH-quinone oxidoreductase subunit D: SD837_15000; NADH-quinone oxidoreductase subunit H: nuoH (SD837_15005); NADH-quinone oxidoreductase subunit I: SD837_15010; NADH-quinone oxidoreductase subunit J: SD837_15015; NADH-quinone oxidoreductase subunit K: nuoK (SD837_15020); NADH-quinone oxidoreductase subunit L: nuoL (SD837_15025); NADH-quinone oxidoreductase subunit M: SD837_15035; NADH-quinone oxidoreductase subunit N: SD837_15040.

Other genes on the map
SD837_04420: UbiA family prenyltransferase [K02257; EC 2.5.1.141]
SD837_04410: cytochrome C oxidase subunit IV family protein [K02277; EC 7.1.1.9]
SD837_04405: cytochrome c oxidase subunit 3 family protein [K02276; EC 7.1.1.9]
SD837_04400: cbb3-type cytochrome c oxidase subunit I [K02274; EC 7.1.1.9]
coxB (SD837_04415): (GenBank) cytochrome c oxidase subunit II [K02275; EC 7.1.1.9]
SD837_05275: c-type cytochrome [K08738]
SD837_15145: c-type cytochrome [K08738]
SD837_22375: c-type cytochrome [K08738]
atpA (SD837_01715): (GenBank) F0F1 ATP synthase subunit alpha [K02111; EC 7.1.2.2, 7.2.2.1]
atpD (SD837_01740): (GenBank) F0F1 ATP synthase subunit beta [K02112; EC 7.1.2.2, 7.2.2.1]
atpG (SD837_01720): (GenBank) ATP synthase F1 subunit gamma [K02115]
SD837_01710: F0F1 ATP synthase subunit delta [K02113]
SD837_01745: F0F1 ATP synthase subunit epsilon [K02114]
atpB (SD837_04795): (GenBank) F0F1 ATP synthase subunit A [K02108]
SD837_01700: ATP synthase F0 subunit B [K02109]
SD837_01705: ATP synthase F0 subunit B [K02109]
atpE (SD837_04790): (GenBank) ATP synthase F0 subunit C [K02110]
SD837_15295: manganese-dependent inorganic pyrophosphatase [K15986; EC 3.6.1.1]
ppk1 (SD837_09440): (GenBank) polyphosphate kinase 1 [K00937; EC 2.7.4.1]
ppk2 (SD837_09520): (GenBank) polyphosphate kinase 2 [K22468; EC 2.7.4.34]
ppk2 (SD837_09825): (GenBank) polyphosphate kinase 2 [K22468; EC 2.7.4.34]

The pathway described above: Oxidative phosphorylation - Candidatus Electrothrix scaldis
KEGG pathway esd00190
Class: Metabolism > Energy metabolism

Modules complete in this genome
Cytochrome c oxidase, prokaryotes (M00155)
F-type ATPase, prokaryotes and chloroplasts (M00157)
